Organism: Sulfobacillus thermosulfidooxidans DSM 9293. Proteins placed by automatic annotation (unreviewed entries).

Member: triose-phosphate isomerase (EC 5.3.1.1). Genes: tpiA (SAMN00768000_0719, A0A1W1W8T5)
  D-glyceraldehyde 3-phosphate = dihydroxyacetone phosphate [RHEA:18585]

Pathway: gluconeogenesis (carbohydrate biosynthesis) in Sulfobacillus thermosulfidooxidans DSM 9293.
